Organism: Thalassarche chlororhynchos. Proteins placed by automatic annotation (unreviewed entries).

Member: [acyl-carrier-protein] S-malonyltransferase (EC 2.3.1.39). Genes: Mcat (THACHL_R10825, A0A7L3J0V0), Sdno (THACHL_R00690, A0A7L3JFW3)
  holo-[ACP] + malonyl-CoA = malonyl-[ACP] + CoA [RHEA:41792]
Member: very-long-chain (3R)-3-hydroxyacyl-CoA dehydratase (EC 4.2.1.134). Genes: Hacd4 (THACHL_R11483, A0A7L3J8Y9), Hacd3 (THACHL_R02990, A0A7L3JQX6)
  a very-long-chain (3R)-3-hydroxyacyl-CoA = a very-long-chain (2E)-enoyl-CoA + H2O [RHEA:45812]
  (3R)-hydroxyhexadecanoyl-CoA = (2E)-hexadecenoyl-CoA + H2O [RHEA:39159]

Pathway: fatty acid biosynthesis (lipid metabolism) in Thalassarche chlororhynchos.
